RNA biosynthesis > RNA polymerase II-dependent transcription > RNA polymerase-II assembly and nuclear import > nuclear import factor (GPN2/QQT1)
Vaccinium macrocarpon, MapMan bin assignment (PLAZA 5.0)

Identifier: 15.3.1.4
Parent bin: RNA biosynthesis > RNA polymerase II-dependent transcription > RNA polymerase-II assembly and nuclear import

Genes assigned to this bin (1):
- vmacro18024
